L-tryptophan biosynthesis in Ferrithrix thermotolerans DSM 19514

Class: Amino-acid biosynthesis. Proteins placed by automatic annotation (unreviewed entries).

Sub-pathway: L-tryptophan from chorismate
Step 2 of 5: anthranilate phosphoribosyltransferase (EC 2.4.2.18). Genes: trpD (SAMN02745225_01036, A0A1M4UMH6)
  N-(5-phospho-beta-D-ribosyl)anthranilate + diphosphate = 5-phospho-alpha-D-ribose 1-diphosphate + anthranilate [RHEA:11768]
Step 3 of 5: phosphoribosylanthranilate isomerase (EC 5.3.1.24). Genes: trpF (SAMN02745225_00235, A0A1M4SE72)
  N-(5-phospho-beta-D-ribosyl)anthranilate = 1-(2-carboxyphenylamino)-1-deoxy-D-ribulose 5-phosphate [RHEA:21540]
Step 4 of 5: indole-3-glycerol-phosphate synthase (EC 4.1.1.48). Genes: SAMN02745225_00236 (A0A1M4SE89)
  1-(2-carboxyphenylamino)-1-deoxy-D-ribulose 5-phosphate + H(+) = (1S,2R)-1-C-(indol-3-yl)glycerol 3-phosphate + CO2 + H2O [RHEA:23476]
Step 5 of 5: tryptophan synthase (EC 4.2.1.20). Genes: trpA (SAMN02745225_00233, A0A1M4SE18), trpB (SAMN02745225_00234, A0A1M4SE22)
  (1S,2R)-1-C-(indol-3-yl)glycerol 3-phosphate + L-serine = D-glyceraldehyde 3-phosphate + L-tryptophan + H2O [RHEA:10532]
